Organism: Clostridium acidisoli DSM 12555. Proteins placed by automatic annotation (unreviewed entries).

Sub-pathway: 7,8-diaminononanoate from 8-amino-7-oxononanoate (SAM route)
Step 1 of 1: adenosylmethionine--8-amino-7-oxononanoate transaminase (EC 2.6.1.62). Genes: bioA (SAMN02745134_00143, A0A1W1WYU3)
  (8S)-8-amino-7-oxononanoate + S-adenosyl-L-methionine = S-adenosyl-4-methylsulfanyl-2-oxobutanoate + (7R,8S)-7,8-diammoniononanoate [RHEA:16861]

Sub-pathway: biotin from 7,8-diaminononanoate
Step 1 of 2: dethiobiotin synthase (EC 6.3.3.3). Genes: bioD (SAMN02745134_00142, A0A1W1WYA7)
  (7R,8S)-7,8-diammoniononanoate + CO2 + ATP = (4R,5S)-dethiobiotin + ADP + phosphate + 3 H(+) [RHEA:15805]
  (7R,8S)-8-amino-7-(carboxyamino)nonanoate + ATP = (4R,5S)-dethiobiotin + ADP + phosphate + H(+) [RHEA:63684]
Step 2 of 2: biotin synthase (EC 2.8.1.6). Genes: bioB (SAMN02745134_00141, A0A1W1WYG4)
  (4R,5S)-dethiobiotin + (sulfur carrier)-SH + 2 reduced [2Fe-2S]-[ferredoxin] + 2 S-adenosyl-L-methionine = (sulfur carrier)-H + biotin + 2 5'-deoxyadenosine + 2 L-methionine + 2 oxidized [2Fe-2S]-[ferredoxin] [RHEA:22060]

Pathway: biotin biosynthesis (cofactor biosynthesis) in Clostridium acidisoli DSM 12555.
